# Histidine metabolism - Mixta intestinalis
KEGG pathway mint00340
Organism: Mixta intestinalis (Prokaryotes > Bacteria > Enterobacteria > Mixta)
The steps and any description are KEGG's general ones. This genome's genes are matched to them by orthology.
Class: Metabolism > Amino acid metabolism

[Histidine biosynthesis, PRPP => histidine (module M00026, complete in this genome)]
(1) 5-Phospho-alpha-D-ribose 1-diphosphate <=> 1-(5-Phospho-D-ribosyl)-ATP. 1-(5-Phospho-D-ribosyl)-ATP + Diphosphate <=> ATP + 5-Phospho-alpha-D-ribose 1-diphosphate (R01071, EC 2.4.2.17). Catalysed by ATP phosphoribosyltransferase: hisG (C7M51_01861).
(2) 1-(5-Phospho-D-ribosyl)-ATP => Phosphoribosyl-AMP. 1-(5-Phospho-D-ribosyl)-ATP + H2O <=> Phosphoribosyl-AMP + Diphosphate (R04035, EC 3.6.1.31). Catalysed by phosphoribosyl-AMP cyclohydrolase / phosphoribosyl-ATP pyrophosphohydrolase: hisI (C7M51_01868).
(3) Phosphoribosyl-AMP => 5-(5-Phospho-D-ribosylaminoformimino)-1-(5-phosphoribosyl)-imidazole-4-carboxamide. Phosphoribosyl-AMP + H2O <=> 5-(5-Phospho-D-ribosylaminoformimino)-1-(5-phosphoribosyl)-imidazole-4-carboxamide (R04037, EC 3.5.4.19). Catalysed by phosphoribosyl-AMP cyclohydrolase / phosphoribosyl-ATP pyrophosphohydrolase: hisI.
(4) 5-(5-Phospho-D-ribosylaminoformimino)-1-(5-phosphoribosyl)-imidazole-4-carboxamide <=> N-(5'-Phospho-D-1'-ribulosylformimino)-5-amino-1-(5''-phospho-D-ribosyl)-4-imidazolecarboxamide (R04640, EC 5.3.1.16). Catalysed by phosphoribosylformimino-5-aminoimidazole carboxamide ribotide isomerase: hisA (C7M51_01866).
(5) N-(5'-Phospho-D-1'-ribulosylformimino)-5-amino-1-(5''-phospho-D-ribosyl)-4-imidazolecarboxamide => D-erythro-1-(Imidazol-4-yl)glycerol 3-phosphate. N-(5'-Phospho-D-1'-ribulosylformimino)-5-amino-1-(5''-phospho-D-ribosyl)-4-imidazolecarboxamide + L-Glutamine <=> D-erythro-1-(Imidazol-4-yl)glycerol 3-phosphate + 1-(5'-Phosphoribosyl)-5-amino-4-imidazolecarboxamide + L-Glutamate (R04558, EC 4.3.2.10). Catalysed by imidazole glycerol-phosphate synthase subunit HisF: hisF (C7M51_01867); imidazole glycerol-phosphate synthase subunit HisH: hisH (C7M51_01865).
(6) D-erythro-1-(Imidazol-4-yl)glycerol 3-phosphate => 3-(Imidazol-4-yl)-2-oxopropyl phosphate. D-erythro-1-(Imidazol-4-yl)glycerol 3-phosphate <=> 3-(Imidazol-4-yl)-2-oxopropyl phosphate + H2O (R03457, EC 4.2.1.19). Catalysed by imidazoleglycerol-phosphate dehydratase / histidinol-phosphatase: hisB (C7M51_01864).
(7) 3-(Imidazol-4-yl)-2-oxopropyl phosphate <=> L-Histidinol phosphate. L-Histidinol phosphate + 2-Oxoglutarate <=> 3-(Imidazol-4-yl)-2-oxopropyl phosphate + L-Glutamate (R03243, EC 2.6.1.9). Catalysed by histidinol-phosphate aminotransferase: hisC (C7M51_01863).
(8) L-Histidinol phosphate => L-Histidinol. L-Histidinol phosphate + H2O <=> L-Histidinol + Orthophosphate (R03013, EC 3.1.3.15). Catalysed by imidazoleglycerol-phosphate dehydratase / histidinol-phosphatase: hisB.
(9) L-Histidinol => L-Histidinal. L-Histidinol + NAD+ <=> L-Histidinal + NADH + H+ (R03012, EC 1.1.1.23). Catalysed by histidinol dehydrogenase: hisD (C7M51_01862).
(10) L-Histidinal => L-Histidine. L-Histidinal + H2O + NAD+ <=> L-Histidine + NADH + H+ (R01163, EC 1.1.1.23). Catalysed by histidinol dehydrogenase: hisD.

[Histidine degradation, histidine => N-formiminoglutamate => glutamate (module M00045, complete in this genome)]
(1) L-Histidine => Urocanate. L-Histidine <=> Urocanate + Ammonia (R01168, EC 4.3.1.3). Catalysed by histidine ammonia-lyase: hutH (C7M51_00055).
(2) Urocanate => 4-Imidazolone-5-propanoate. 4-Imidazolone-5-propanoate <=> Urocanate + H2O (R02914, EC 4.2.1.49). Catalysed by urocanate hydratase: hutU (C7M51_00056).
(3) 4-Imidazolone-5-propanoate => N-Formimino-L-glutamate. 4-Imidazolone-5-propanoate + H2O <=> N-Formimino-L-glutamate (R02288, EC 3.5.2.7). Catalysed by imidazolonepropionase: hutI (C7M51_00059).
(4) N-Formimino-L-glutamate => N-Formyl-L-glutamate. Reaction R02286. No gene is listed for this step.
(5) N-Formyl-L-glutamate => L-Glutamate. Reaction R00525. No gene is listed for this step.
  Alternative to steps 4-5: N-Formimino-L-glutamate => L-Glutamate. N-Formimino-L-glutamate + H2O <=> L-Glutamate + Formamide (R02285, EC 3.5.3.8). Catalysed by formiminoglutamase: hutG (C7M51_00058).

[Modules complete in this genome]
  Histidine biosynthesis, PRPP => histidine (M00026)
  Histidine degradation, histidine => N-formiminoglutamate => glutamate (M00045)
